A KEGG organism pathway
Organism: Selenomonas sputigena (Prokaryotes > Bacteria > other Bacillota > Selenomonas)
Genes are placed on KEGG's reference pathway by orthology. The organism may not use every step.

Reactions
- Pyruvate <=> Acetyl-CoA. 2 Reduced ferredoxin + Acetyl-CoA + CO2 + 2 H+ <=> 2 Oxidized ferredoxin + Pyruvate + CoA (R01196, EC 1.2.7.1). Catalysed by pyruvate-ferredoxin/flavodoxin oxidoreductase: Selsp_1601.
- Pyruvate <=> Acetyl-CoA. Pyruvate + CoA + Oxidized flavodoxin <=> Acetyl-CoA + CO2 + Reduced flavodoxin (R10866, EC 1.2.8.1). Catalysed by pyruvate-ferredoxin/flavodoxin oxidoreductase: Selsp_1601.
- Oxaloacetate <=> (S)-Malate. (S)-Malate + NAD+ <=> Oxaloacetate + NADH + H+ (R00342, EC 1.1.1.37). Catalysed by malate dehydrogenase: Selsp_1656.
- Phosphoenolpyruvate => Pyruvate. ATP + Pyruvate <=> ADP + Phosphoenolpyruvate (R00200, EC 2.7.1.40). Catalysed by pyruvate kinase: Selsp_2188.
- Acetyl phosphate => Acetate. Acetyl phosphate + H2O <=> Acetate + Orthophosphate (R00317, EC 3.6.1.7). Catalysed by acylphosphatase: Selsp_1061.
- Acetyl-CoA + Formate <=> Pyruvate. Acetyl-CoA + Formate <=> CoA + Pyruvate (R00212, EC 2.3.1.54). Catalysed by formate C-acetyltransferase: Selsp_2237.
- Acetate <=> Acetyl-CoA. Succinyl-CoA + Acetate <=> Acetyl-CoA + Succinate (R10343, EC 2.8.3.18). Catalysed by succinyl-CoA:acetate CoA-transferase: Selsp_0501.
- Acetyl-CoA => Malonyl-CoA. ATP + Acetyl-CoA + HCO3- <=> ADP + Orthophosphate + Malonyl-CoA (R00742, EC 6.4.1.2). Catalysed by acetyl-CoA carboxylase, biotin carboxylase subunit: Selsp_1777.
- Acetyl-CoA => alpha-Isopropylmalate. alpha-Isopropylmalate + CoA <=> Acetyl-CoA + 3-Methyl-2-oxobutanoic acid + H2O (R01213, EC 2.3.3.13). Catalysed by 2-isopropylmalate synthase: Selsp_1372.
- (R)-Lactate => Pyruvate. (R)-Lactate + 2 NAD+ + 2 Reduced ferredoxin <=> Pyruvate + 2 NADH + 2 Oxidized ferredoxin (R13049, EC 1.1.1.436). Catalysed by lactate dehydrogenase (NAD+,ferredoxin) subunit LctD: Selsp_1929; lactate dehydrogenase (NAD+,ferredoxin) subunit LctC: Selsp_1930; lactate dehydrogenase (NAD+,ferredoxin) subunit LctB: Selsp_1931.
- Oxaloacetate <=> Phosphoenolpyruvate. ATP + Oxaloacetate <=> ADP + Phosphoenolpyruvate + CO2 (R00341, EC 4.1.1.49). Catalysed by phosphoenolpyruvate carboxykinase (ATP): Selsp_0819.
- Phosphoenolpyruvate => Pyruvate. Nucleoside triphosphate + Pyruvate <=> NDP + Phosphoenolpyruvate (R02320, EC 2.7.1.40). Catalysed by pyruvate kinase: Selsp_2188.
- Oxaloacetate => Pyruvate. Oxaloacetate + 2 Sodium cation <=> Pyruvate + CO2 + 2 Sodium cation (R12212, EC 7.2.4.2). Catalysed by oxaloacetate decarboxylase (Na+ extruding) subunit alpha: Selsp_0989; carboxybiotin decarboxylase: Selsp_1604.
- (S)-Malate <=> Fumarate. (S)-Malate <=> Fumarate + H2O (R01082, EC 4.2.1.2). Catalysed by fumarate hydratase subunit alpha: Selsp_1630; fumarate hydratase subunit beta: Selsp_1629; fumarate hydratase, class II: Selsp_0456.
- (S)-Lactate <=> (R)-Lactate (R01450, EC 5.1.2.1). Catalysed by lactate racemase: Selsp_1967.
- (S)-Lactate => Pyruvate. (S)-Lactate + 2 NAD+ + 2 Reduced ferredoxin <=> Pyruvate + 2 NADH + 2 Oxidized ferredoxin (R13050, EC 1.1.1.436). Catalysed by lactate dehydrogenase (NAD+,ferredoxin) subunit LctD: Selsp_1929; lactate dehydrogenase (NAD+,ferredoxin) subunit LctC: Selsp_1930; lactate dehydrogenase (NAD+,ferredoxin) subunit LctB: Selsp_1931.
- (R)-S-Lactoylglutathione => (R)-Lactate. (R)-S-Lactoylglutathione + H2O <=> Glutathione + (R)-Lactate (R01736, EC 3.1.2.6). Catalysed by hydroxyacylglutathione hydrolase: Selsp_0763.
- (R)-S-Lactoylglutathione <=> Methylglyoxal. (R)-S-Lactoylglutathione <=> Glutathione + Methylglyoxal (R02530, EC 4.4.1.5). Catalysed by lactoylglutathione lyase: Selsp_2041.

The pathway described above: Pyruvate metabolism - Selenomonas sputigena
KEGG pathway ssg00620
Class: Metabolism > Carbohydrate metabolism

Modules complete in this genome
- Pyruvate oxidation, pyruvate => acetyl-CoA (M00307)
